L-threonine biosynthesis in Vibrio genomosp. F10

Class: Amino-acid biosynthesis. Proteins placed by automatic annotation (unreviewed entries).

Sub-pathway: L-threonine from L-aspartate
Step 1 of 5: aspartate kinase (EC 2.7.2.4). Genes: A6E14_09435 (A0A1B9QZ60), A6E14_05715 (A0A1B9R1X7)
  L-aspartate + ATP = 4-phospho-L-aspartate + ADP [RHEA:23776]
Step 1 of 5: aspartate kinase (EC 2.7.2.4); homoserine dehydrogenase (EC 1.1.1.3). Genes: A6E14_03695 (A0A1B9QQW1), A6E14_06980 (A0A1B9R145)
  L-aspartate + ATP = 4-phospho-L-aspartate + ADP [RHEA:23776]
  L-homoserine + NAD(+) = L-aspartate 4-semialdehyde + NADH + H(+) [RHEA:15757]
  L-homoserine + NADP(+) = L-aspartate 4-semialdehyde + NADPH + H(+) [RHEA:15761]
Step 2 of 5: aspartate-semialdehyde dehydrogenase (EC 1.2.1.11). Genes: asd (A6E14_10945, A0A1B9QY76), asd (A6E14_05670, A0A1B9R1K6)
  L-aspartate 4-semialdehyde + phosphate + NADP(+) = 4-phospho-L-aspartate + NADPH + H(+) [RHEA:24284]
Step 4 of 5: homoserine kinase (EC 2.7.1.39). Genes: A6E14_06770 (A0A1B9R1L1)
  L-homoserine + ATP = O-phospho-L-homoserine + ADP + H(+) [RHEA:13985]
Step 5 of 5: threonine synthase (EC 4.2.3.1). Genes: A6E14_06765 (A0A1B9R0V4)
  O-phospho-L-homoserine + H2O = L-threonine + phosphate [RHEA:10840]
